Dimethylallyl diphosphate biosynthesis in Macrococcoides canis

Class: Isoprenoid biosynthesis. Proteins placed by automatic annotation (unreviewed entries).

Sub-pathway: dimethylallyl diphosphate from (2E)-4-hydroxy-3-methylbutenyl diphosphate
Step 1 of 1: 4-hydroxy-3-methylbut-2-enyl diphosphate reductase (EC 1.17.7.4). Genes: ispH_1 (MCCS_14950, A0A1W7ACI3)
  dimethylallyl diphosphate + 2 oxidized [2Fe-2S]-[ferredoxin] + H2O = (2E)-4-hydroxy-3-methylbut-2-enyl diphosphate + 2 reduced [2Fe-2S]-[ferredoxin] + 2 H(+) [RHEA:24825]
  isopentenyl diphosphate + 2 oxidized [2Fe-2S]-[ferredoxin] + H2O = (2E)-4-hydroxy-3-methylbut-2-enyl diphosphate + 2 reduced [2Fe-2S]-[ferredoxin] + 2 H(+) [RHEA:24488]
